Organism: Asanoa ishikariensis. Proteins placed by automatic annotation (unreviewed entries).

Sub-pathway: 2-hydroxy-3-oxobutyl phosphate from D-ribulose 5-phosphate
Step 1 of 1: 3,4-dihydroxy-2-butanone-4-phosphate synthase (EC 4.1.99.12); GTP cyclohydrolase II (EC 3.5.4.25). Genes: ribBA (SAMN05421684_4857, A0A1H3SDB3)
  D-ribulose 5-phosphate = (2S)-2-hydroxy-3-oxobutyl phosphate + formate + H(+) [RHEA:18457]
  GTP + 4 H2O = 2,5-diamino-6-hydroxy-4-(5-phosphoribosylamino)-pyrimidine + formate + 2 phosphate + 3 H(+) [RHEA:23704]

Sub-pathway: 5-amino-6-(D-ribitylamino)uracil from GTP
Step 1 of 4: GTP cyclohydrolase II (EC 3.5.4.25). Genes: SAMN05421684_3792 (A0A1H3RG54)
  GTP + 4 H2O = 2,5-diamino-6-hydroxy-4-(5-phosphoribosylamino)-pyrimidine + formate + 2 phosphate + 3 H(+) [RHEA:23704]
Step 2 of 4: diaminohydroxyphosphoribosylaminopyrimidine deaminase (EC 3.5.4.26); 5-amino-6-(5-phosphoribosylamino)uracil reductase (EC 1.1.1.193). Genes: SAMN05421684_4855 (A0A1H3SEI4)
  2,5-diamino-6-hydroxy-4-(5-phosphoribosylamino)-pyrimidine + H2O + H(+) = 5-amino-6-(5-phospho-D-ribosylamino)uracil + NH4(+) [RHEA:21868]
  5-amino-6-(5-phospho-D-ribitylamino)uracil + NADP(+) = 5-amino-6-(5-phospho-D-ribosylamino)uracil + NADPH + H(+) [RHEA:17845]

Sub-pathway: riboflavin from 2-hydroxy-3-oxobutyl phosphate and 5-amino-6-(D-ribitylamino)uracil
Step 1 of 2: 6,7-dimethyl-8-ribityllumazine synthase (EC 2.5.1.78). Genes: ribH (SAMN05421684_4858, A0A1H3SDC5)
  (2S)-2-hydroxy-3-oxobutyl phosphate + 5-amino-6-(D-ribitylamino)uracil = 6,7-dimethyl-8-(1-D-ribityl)lumazine + phosphate + 2 H2O + H(+) [RHEA:26152]

Pathway: riboflavin biosynthesis (cofactor biosynthesis) in Asanoa ishikariensis.
